Organism: Lactuca sativa
Source: MapMan bin assignment (PLAZA 5.0)

Genes assigned to this bin (7):
Lsat_1_v5_gn_7_85200, Lsat_1_v5_gn_8_110480, Lsat_1_v5_gn_9_38760, Lsat_1_v5_gn_2_59580, Lsat_1_v5_gn_5_152981, Lsat_1_v5_gn_9_111780, Lsat_1_v5_gn_5_151981

MapMan bin: Vesicle trafficking > post-Golgi trafficking > vacuolar protein sorting > lytic vacuole sorting receptor (VSR)
Identifier: 22.3.3.1
Parent bin: Vesicle trafficking > post-Golgi trafficking > vacuolar protein sorting
